One subsystem of AGORA2 Bacillus simplex ERR2221243, a genome-scale metabolic model of Bacillus simplex ERR2221243, version 2.01: 6 reactions and 14 genes.

1. Sulfite reductase (ferredoxin), EC 1.8.7.1
   3 Oxidized ferredoxin + 3 H2O + Hydrogen sulfide <-> 3 Reduced ferredoxin + 2 H+ + Sulfite  (cytosol)
   Genes: ERR2221243.contigs.RAST.CDS.5563
   MetaNetX MNXR84814

2. sulfite reductase (NADPH2), EC 1.8.2.2
   3 H2O + Hydrogen sulfide + 3 NADP+ <-> 5 H+ + 3 NADPH + Sulfite  (cytosol)
   Genes: ERR2221243.contigs.RAST.CDS.154 and ERR2221243.contigs.RAST.CDS.153
   MetaNetX MNXR84247

3. Taurine dioxygenase, EC 1.14.11.17
   2-Oxoglutarate + O2 + Taurine -> Aminoacetaldehyde + CO2 + H+ + Sulfite + Succinate  (cytosol)
   Genes: ERR2221243.contigs.RAST.CDS.1461
   MetaNetX MNXR69939

4. FMN-dependent monooxygenase taurine
   Reduced FMN + O2 + Taurine -> Aminoacetaldehyde + FMN + H2O + H+ + Sulfite  (cytosol)
   Genes: ERR2221243.contigs.RAST.CDS.368
   MetaNetX MNXR82821

5. AMP,sulfite:thioredoxin-disulfide oxidoreductase(adenosine-5-phosphosulfate-forming), EC 1.8.4.10
   H2O + Phosphoadenosine phosphosulfate + Reduced thioredoxin -> AMP + 2 H+ + phosphate + Sulfite + Oxidized thioredoxin  (cytosol)
   Genes: ERR2221243.contigs.RAST.CDS.5560 and ERR2221243.contigs.RAST.CDS.5560
   MetaNetX MNXR81713

6. Thioredoxin reductase (EC 1.8.1.9)
   H+ + NADPH + Oxidized thioredoxin <-> NADP+ + Reduced thioredoxin  (cytosol)
   Genes: ERR2221243.contigs.RAST.CDS.4155 or ERR2221243.contigs.RAST.CDS.2370 or ERR2221243.contigs.RAST.CDS.5396 or ERR2221243.contigs.RAST.CDS.4589 or ERR2221243.contigs.RAST.CDS.3843 or ERR2221243.contigs.RAST.CDS.1413 or ERR2221243.contigs.RAST.CDS.3714 or ERR2221243.contigs.RAST.CDS.3292
   MetaNetX MNXR84310

Subsystem: Sulfur metabolism